Pathway: Phenylalanine metabolism - Bacillaceae bacterium IKA-2
KEGG pathway bbam00360
Organism: Bacillaceae bacterium IKA-2 (Prokaryotes > Bacteria > Bacilli > unclassified Bacillaceae)
Projected from a reference pathway through KEGG orthologs, so not all of it need apply to this organism.
Only part of this genome's gene assignments is listed here.
Class: Metabolism > Amino acid metabolism

Reactions:
Phenylpyruvate <=> L-Phenylalanine. L-Phenylalanine + 2-Oxoglutarate <=> Phenylpyruvate + L-Glutamate (R00694, EC 2.6.1.9). Catalysed by histidinol-phosphate aminotransferase: hisC (RJD24_06315).
D-Phenylalanine <=> Phenylpyruvate. D-Phenylalanine + 2-Oxoglutarate <=> Phenylpyruvate + D-Glutamate (R01582, EC 2.6.1.21). Catalysed by D-alanine transaminase: dat (RJD24_04955).
2-Phenylacetamide => Phenylacetic acid. 2-Phenylacetamide + H2O <=> Phenylacetic acid + Ammonia (R02540, EC 3.5.1.4). Catalysed by amidase: RJD24_12400.
L-Phenylalanine => 2-Phenylacetamide. L-Phenylalanine + Oxygen <=> 2-Phenylacetamide + CO2 (R00698, EC 1.11.1.21). Catalysed by catalase-peroxidase: katG (RJD24_20790).
